Organism: Rattus norvegicus (translated from human by orthology)
Modification: phosphorylation

Substrates and sites (the sources may list a subunit or partner of the modifying enzyme):
- Acaca: Ser25 [KEA; PMID 15302935, 17081983, 2900140]
- Camk1: Thr177 [KEA; PMID 7641687, 8253780, 9822657]
- Cdk9: Thr186 [dbPTM; PMID 15965233, 17192257, 18483222, 18566585, 18691976, 18829461, 19369195, 20535204, 20851342, 21448926, 21779453]

Enzyme: Camk1d